One subsystem of AGORA2 Bifidobacterium adolescentis ERR1022320, a genome-scale metabolic model of Bifidobacterium adolescentis ERR1022320, version 2.01: 18 reactions.

- chorismate → 4-hydroxybenzoate + Pyruvate in the cytosol. Chorismate pyruvate lyase (EC 4.1.3.40), no gene assigned.
- 4-hydroxybenzoate + all-trans-Octaprenyl diphosphate → 3-Octaprenyl-4-hydroxybenzoate + Diphosphate in the cytosol. Hydroxybenzoate octaprenyltransferase (EC 2.5.1.39), no gene assigned.
- 3-Octaprenyl-4-hydroxybenzoate + proton → 2-Octaprenylphenol + Carbon dioxide in the cytosol. Octaprenyl-hydroxybenzoate decarboxylase (EC 4.1.1.-), no gene assigned.
- 2-Octaprenylphenol + 2 ATP + 3 Water + Nicotinamide adenine dinucleotide → 2-Octaprenyl-6-hydroxyphenol + 2 ADP + 3 proton + Nicotinamide adenine dinucleotide - reduced + 2 hydrogenphosphate in the cytosol. 2-Octaprenylphenol hydroxylase (anaerobic), no gene assigned.
- 2-Octaprenyl-6-hydroxyphenol + S-Adenosyl-L-methionine → 2-Octaprenyl-6-methoxyphenol + S-Adenosyl-L-homocysteine + proton in the cytosol. 2-octaprenyl-6-hydroxyphenol methylase (EC 2.1.1.222, 2.1.1.64), no gene assigned.
- 2-Octaprenyl-6-methoxyphenol + 2 ATP + 3 Water + Nicotinamide adenine dinucleotide → 2-Octaprenyl-6-methoxy-1,4-benzoquinol + 2 ADP + 3 proton + Nicotinamide adenine dinucleotide - reduced + 2 hydrogenphosphate in the cytosol. 2-octaprenyl-6-methoxyphenol hydroxylase (anaerobic) (EC 1.14.13.-), no gene assigned.
- 2-Octaprenyl-6-methoxy-1,4-benzoquinol + S-Adenosyl-L-methionine → 2-Octaprenyl-3-methyl-6-methoxy- 1,4-benzoquinol + S-Adenosyl-L-homocysteine + proton in the cytosol. 2-Octaprenyl-6-methoxy-benzoquinol methylase (EC 2.1.1.201), no gene assigned.
- 2-Octaprenyl-3-methyl-6-methoxy- 1,4-benzoquinol + 2 ATP + 3 Water + Nicotinamide adenine dinucleotide → 2-Octaprenyl-3-methyl-5-hydroxy-6-methoxy-1,4-benzoquinol + 2 ADP + 3 proton + Nicotinamide adenine dinucleotide - reduced + 2 hydrogenphosphate in the cytosol. 2-Octaprenyl-3-methyl-6-methoxy-1,4-benzoquinol hydroxylase (anaerobic) (EC 1.14.13.-), no gene assigned.
- 2-Octaprenyl-3-methyl-5-hydroxy-6-methoxy-1,4-benzoquinol + S-Adenosyl-L-methionine → S-Adenosyl-L-homocysteine + proton + Ubiquinol-8 in the cytosol. 3-Dimethylubiquinonol 3-methyltransferase (EC 2.1.1.64), no gene assigned.
- S-Adenosyl-L-homocysteine + proton + Menaquinone 7 → 2-Demethylmenaquinone 7 + S-Adenosyl-L-methionine in the cytosol. S-adenosylmethione:2-demthylmenaquinone methyltransferase (menaquinone 7), reversed (EC 2.1.1.163), no gene assigned.
- 2-Demethylmenaquinone 7 + Carbon dioxide + Nicotinamide adenine dinucleotide - reduced + Diphosphate → 1,4-Dihydroxy-2-naphthoate + all-trans-Heptaprenyl diphosphate + Nicotinamide adenine dinucleotide in the cytosol. 1,4-dihydroxy-2-naphthoate polyprenyltransferase (EC 2.5.1.74), no gene assigned.
- 1,4-Dihydroxy-2-naphthoate + proton + all-trans-Octaprenyl diphosphate → 2-Demethylmenaquinol 8 + Carbon dioxide + Diphosphate in the cytosol. 1,4-dihydroxy-2-naphthoate octaprenyltransferase (EC 2.5.1.74), no gene assigned.
- 2-Demethylmenaquinol 8 + S-Adenosyl-L-methionine → S-Adenosyl-L-homocysteine + proton + Menaquinol 8 in the cytosol. S-adenosylmethione:2-demthylmenaquinole methyltransferase (menaquinone 8) (EC 2.1.1.163), no gene assigned.
- 2-Oxoglutarate + proton + Isochorismate ⇌ 2-Succinyl-6-hydroxy-2,4-cyclohexadiene-1-carboxylate + Carbon dioxide + Pyruvate in the cytosol. 2 succinyl 6 hydroxy 2 4 cyclohexadiene 1 carboxylate synthase (EC 4.2.99.20, 2.2.1.9), no gene assigned.
- 2-Succinyl-6-hydroxy-2,4-cyclohexadiene-1-carboxylate → Water + o-Succinylbenzoate in the cytosol. O-succinylbenzoate-CoA synthase (EC 4.2.1.-), no gene assigned.
- ATP + Coenzyme A + o-Succinylbenzoate → AMP + Diphosphate + O-Succinylbenzoyl-CoA in the cytosol. o-succinylbenzoate-CoA ligase (EC 6.2.1.26), no gene assigned.
- O-Succinylbenzoyl-CoA → Coenzyme A + 1,4-Dihydroxy-2-naphthoate in the cytosol. naphthoate synthase (EC 4.1.3.36), no gene assigned.
- chorismate ⇌ Isochorismate in the cytosol. isochorismate synthase (EC 5.4.99.6), no gene assigned.

Subsystem: Ubiquinone and other terpenoid-quinone biosynthesis